Organism: Dioscorea dumetorum
Source: MapMan bin assignment (PLAZA 5.0)

Genes assigned to this bin (2):
- DDU002G0391
- DDU909G0028

MapMan bin: Enzyme classification > EC_4 lyases > EC_4.6 phosphorus-oxygen lyase
Identifier: 50.4.5
Parent bin: Enzyme classification > EC_4 lyases
